Fatty acid beta-oxidation in Anopheles stephensi

Class: Lipid metabolism. Proteins placed by automatic annotation (unreviewed entries).

Member: carnitine O-palmitoyltransferase (EC 2.3.1.21). Genes: ASTEI08299 (A0A182YIL3)
  (R)-carnitine + hexadecanoyl-CoA = O-hexadecanoyl-(R)-carnitine + CoA [RHEA:12661]
Member: enoyl-CoA hydratase (EC 4.2.1.17); 3-hydroxyacyl-CoA dehydrogenase (EC 1.1.1.35); long-chain-3-hydroxyacyl-CoA dehydrogenase (EC 1.1.1.211). Genes: ASTEI01671 (A0A182XZN5)
  a (3S)-3-hydroxyacyl-CoA = a (2E)-enoyl-CoA + H2O [RHEA:16105]
  a (3S)-3-hydroxyacyl-CoA + NAD(+) = a 3-oxoacyl-CoA + NADH + H(+) [RHEA:22432]
  a 4-saturated-(3S)-3-hydroxyacyl-CoA = a (3E)-enoyl-CoA + H2O [RHEA:20724]
  (3S)-hydroxyhexadecanoyl-CoA + NAD(+) = 3-oxohexadecanoyl-CoA + NADH + H(+) [RHEA:31159]
  (3S)-hydroxydecanoyl-CoA + NAD(+) = 3-oxodecanoyl-CoA + NADH + H(+) [RHEA:31187]
  (3S)-hydroxyoctanoyl-CoA + NAD(+) = 3-oxooctanoyl-CoA + NADH + H(+) [RHEA:31195]
  (3S)-hydroxyhexadecanoyl-CoA = (2E)-hexadecenoyl-CoA + H2O [RHEA:31163]
  (3S)-3-hydroxydodecanoyl-CoA = (2E)-dodecenoyl-CoA + H2O [RHEA:31075]
  (3S)-hydroxyoctanoyl-CoA = (2E)-octenoyl-CoA + H2O [RHEA:31199]
  (3S)-hydroxytetradecanoyl-CoA + NAD(+) = 3-oxotetradecanoyl-CoA + NADH + H(+) [RHEA:31167]
  (3S)-3-hydroxydodecanoyl-CoA + NAD(+) = 3-oxododecanoyl-CoA + NADH + H(+) [RHEA:31179]
  1'-[1,2-di-(9Z,12Z-octadecadienoyl)-sn-glycero-3-phospho]-3'-[1-(9Z,12Z-octadecadienoyl)-sn-glycero-3-phospho]-glycerol + (9Z)-octadecenoyl-CoA = 1'-[1,2-di-(9Z,12Z-octadecadienoyl)-sn-glycero-3-phospho]-3'-[1-(9Z,12Z-octadecadienoyl)-2-(9Z-octadecenoyl)-sn-glycero-3-phospho]-glycerol + CoA [RHEA:43676]
  1'-[1,2-di-(9Z,12Z-octadecadienoyl)-sn-glycero-3-phospho]-3'-[1-(9Z,12Z-octadecadienoyl)-sn-glycero-3-phospho]-glycerol + (9Z,12Z)-octadecadienoyl-CoA = 1',3'-bis-[1,2-di-(9Z,12Z-octadecadienoyl)-sn-glycero-3-phospho]-glycerol + CoA [RHEA:43672]
  1'-[1,2-di-(9Z,12Z-octadecadienoyl)-sn-glycero-3-phospho]-3'-[1-(9Z,12Z-octadecadienoyl)-sn-glycero-3-phospho]-glycerol + hexadecanoyl-CoA = 1'-[1,2-di-(9Z,12Z-octadecadienoyl)-sn-glycero-3-phospho]-3'-[1-(9Z,12Z-octadecadienoyl)-2-hexadecanoyl-sn-glycero-3-phospho]-glycerol + CoA [RHEA:43680]
  a long-chain (3S)-3-hydroxy fatty acyl-CoA + NAD(+) = a long-chain 3-oxo-fatty acyl-CoA + NADH + H(+) [RHEA:52656]
Member. Genes: ASTEI01897 (A0A182Y0B1)
  4,8-dimethylnonanoyl-CoA + (R)-carnitine = O-4,8-dimethylnonanoyl-(R)-carnitine + CoA [RHEA:44860]
Member. Genes: ASTEI04143 (A0A182Y6Q7)
  (3E,5Z,8Z,11Z,14Z)-eicosapentaenoyl-CoA = (2E,4E,8Z,11Z,14Z)-eicosapentaenoyl-CoA [RHEA:45224]
  (3E,5Z)-octadienoyl-CoA = (2E,4E)-octadienoyl-CoA [RHEA:45244]
Other members. Genes: ASTEI09571 (A0A182YM85)
